ornithine-citrulline shuttle

Organism: Prunus avium
Source: SweetcherryCyc enzyme list, placed on PMN pathways by enzyme name (computationally predicted pathway/genome database)

Steps:
1. ammonium + L-glutamate + ATP => H+ + L-glutamine + ADP + phosphate (EC 6.3.1.2; GLUTAMINESYN-RXN)
   enzyme: glutamine synthetase, encoded by PAV_SC0000064.1_G100.1.MK, PAV_SC0000103.1_G940.1.MK, PAV_SC0001073.1_G310.1.MK, PAV_SC0000184.1_G170.1.MK, PAV_SC0002055.1_G340.1.MK, PAV_SC0000410.1_G470.1.MK, PAV_CO4066881.1_G010.1.BR
2. 2 ATP + L-glutamine + hydrogen carbonate + H2O => L-glutamate + carbamoyl phosphate + 2 ADP + phosphate + 2 H+ (EC 6.3.5.5; CARBPSYN-RXN)
   enzyme: carbamoyl phosphate synthetase, encoded by PAV_SC0001815.1_G080.1.MK, PAV_SC0002024.1_G090.1.MK, PAV_SC0002246.1_G070.1.MK, PAV_SC0002247.1_G020.1.BR
3. L-ornithine + carbamoyl phosphate <=> H+ + L-citrulline + phosphate (EC 2.1.3.3; ORNCARBAMTRANSFER-RXN)
   enzyme: ornithine carbamoyltransferase, encoded by PAV_SC0002208.1_G850.1.MK
   follows step 8
4. L-citrulline [in] => L-citrulline [out] (TRANS-RXN-227)
   enzyme: arginine/citrulline exchanger, encoded by PAV_SC0001710.1_G560.1.MK, PAV_SC0001710.1_G580.1.MK
5. L-citrulline [in] => L-citrulline [out] (TRANS-RXN-228)
   no enzyme is linked to this step in the database
6. H+ + L-citrulline + phosphate => L-ornithine + carbamoyl phosphate (EC 2.1.3.3; RXN-13482)
   no enzyme is linked to this step in the database
7. L-ornithine [in] => L-ornithine [out] (TRANS-RXN-229)
   no enzyme is linked to this step in the database
8. L-ornithine [in] => L-ornithine [out] (TRANS-RXN-230)
   enzyme: ornithine/ornithine exchanger, encoded by PAV_SC0001710.1_G560.1.MK, PAV_SC0001710.1_G580.1.MK
9. carbamoyl phosphate + ADP + H2O + H+ <=> ammonium + hydrogen carbonate + ATP (EC 2.7.2.2; CARBAMATE-KINASE-RXN)
   enzyme: carbamate kinase, encoded by PAV_SC0001815.1_G080.1.MK, PAV_SC0002024.1_G090.1.MK, PAV_SC0002246.1_G070.1.MK, PAV_SC0002247.1_G020.1.BR
   follows step 6

Genes (14): PAV_SC0000064.1_G100.1.MK, PAV_SC0000103.1_G940.1.MK, PAV_SC0001073.1_G310.1.MK, GS2, PAV_SC0002055.1_G340.1.MK, PAV_SC0000410.1_G470.1.MK, PAV_CO4066881.1_G010.1.BR, CARB, PAV_SC0002024.1_G090.1.MK, PAV_SC0002246.1_G070.1.MK, PAV_SC0002247.1_G020.1.BR, OTC, PAV_SC0001710.1_G560.1.MK, PAV_SC0001710.1_G580.1.MK

Identifier: PWY-7060
Pathway class: Photosynthesis
Linked pathways: CO2 -> Calvin-Benson-Bassham cycle

Summary (from the reference record of this pathway):
In plants photorespiratory glycine oxidation in leaf mitochondria yields ammonia in large amounts. The excessive amount of cytotoxic ammonia inside mitochondria is refixed into glutamate in the chloroplasts [PMID 19555410] since the critical enzyme glutamate synthase (GOGAT) is exclusively located in the chloroplasts. However our knowledge about how ammonia is shuffled from mitochondria into chloroplasts is incomplete. The original thoughts are that ammonia itself is either actively or passively transported into chloroplasts and it is in the chloroplasts where ammonia is refixed. Two other proposals emerged since the discovery of a mitochondrial localized glutamine synthase which suggested that ammonia is refixed into glutamine within mitochondria [PMID 15273293] and transported, in the form of either glutamine [PMID 16143558] or citrulline [PMID 15273293, 8278506] into chloroplasts thereafter. In the form of citrulline, the ornithine-citrulline shuttle not only transfers ammonia from mitochondria to chloroplasts, it also simultaneously transfers one molecule of CO2 that is released from photorespiration back into chloroplasts for refixation. However, this proposed dual-functional shuttle comes with an energy cost. Comparing to the conventional proposal of direct ammonia transfer, it would consume two additional molecules of ATP. On the other hand, the glutamine-glutamate shuttle although only transfers ammonia would not cost any additional energy [PMID 16143558]. Up to date, there is not enough evidence to distinguish which one(s) of the three scenarios operate in vivo.
